Organism: Flagellimonas allohymeniacidonis. Proteins placed by automatic annotation (unreviewed entries).

Member: N-acetylmuramic acid 6-phosphate etherase (EC 4.2.1.126). Genes: murQ (EW142_05665, A0A4Q8QFH8)
  N-acetyl-D-muramate 6-phosphate + H2O = N-acetyl-D-glucosamine 6-phosphate + (R)-lactate [RHEA:26410]

Pathway: N-acetylmuramate degradation (amino-sugar metabolism) in Flagellimonas allohymeniacidonis.
